Organism: Segatella oris C735. Proteins placed by automatic annotation (unreviewed entries).

Sub-pathway: CoA from (R)-pantothenate
Step 3 of 5: phosphopantothenoylcysteine decarboxylase (EC 4.1.1.36); phosphopantothenate--cysteine ligase (CTP) (EC 6.3.2.5). Genes: coaBC (HMPREF0665_00453, D7N9X0)
  N-[(R)-4-phosphopantothenoyl]-L-cysteine + H(+) = (R)-4'-phosphopantetheine + CO2 [RHEA:16793]
  (R)-4'-phosphopantothenate + L-cysteine + CTP = N-[(R)-4-phosphopantothenoyl]-L-cysteine + CMP + diphosphate + H(+) [RHEA:19397]
Step 4 of 5: pantetheine-phosphate adenylyltransferase (EC 2.7.7.3). Genes: coaD (HMPREF0665_01563, D7NDE5)
  (R)-4'-phosphopantetheine + ATP + H(+) = 3'-dephospho-CoA + diphosphate [RHEA:19801]
Step 5 of 5: dephospho-CoA kinase (EC 2.7.1.24). Genes: coaE (HMPREF0665_00057, D7NAN9)
  3'-dephospho-CoA + ATP = ADP + CoA + H(+) [RHEA:18245]

Pathway: coenzyme A biosynthesis (cofactor biosynthesis) in Segatella oris C735.
